Malonyl-CoA biosynthesis in Salicibibacter cibarius

Class: Lipid metabolism. Proteins placed by automatic annotation (unreviewed entries).

Sub-pathway: malonyl-CoA from acetyl-CoA
Step 1 of 1: biotin carboxylase (EC 6.3.4.14). Genes: accC (HUG15_16500, A0A7T7CCK8)
  N(6)-biotinyl-L-lysyl-[protein] + hydrogencarbonate + ATP = N(6)-carboxybiotinyl-L-lysyl-[protein] + ADP + phosphate + H(+) [RHEA:13501]
Step 1 of 1: acetyl-CoA carboxytransferase (EC 2.1.3.15). Genes: accA (HUG15_18060, A0A7T6Z5D0), accD (HUG15_18065, A0A7T7CDU7)
  N(6)-carboxybiotinyl-L-lysyl-[protein] + acetyl-CoA = N(6)-biotinyl-L-lysyl-[protein] + malonyl-CoA [RHEA:54728]
